Pyrimidine biosynthesis in Clostridium tetani E88 Massachusetts

Genome GCF_000007625.1 (Clostridia); 7 of 10 orthologous groups present.

- PyrB, Asparta (COG0540; Hte carbamoyltransferase, catalytic subunit): CTC_RS12210 (WP_011100518.1, 307 aa)
- AllB, Dihydroorotase (COG0044; EC 3.5.2.3): CTC_RS04660 (WP_011099181.1, 421 aa), CTC_RS09215 (WP_011099969.1, 461 aa), CTC_RS12200 (WP_011100516.1, 396 aa)
- PyrD, Dihydroorotate dehydrogenase (COG0167; EC 1.3.5.2): CTC_RS04065 (WP_011099078.1, 411 aa), CTC_RS04680 (WP_011099184.1, 301 aa), CTC_RS12185 (WP_035124392.1, 297 aa)
- PyrE, Orotate phosphoribosyltransferase (COG0461; EC 2.4.2.10): CTC_RS12180 (WP_011100512.1, 193 aa)
- PyrF, Orotidine-5'-phosphate decarboxylase (COG0284; EC 4.1.1.23): CTC_RS12195 (WP_011100515.1, 288 aa)
- Adk, Adenylate kinase (COG0563; EC 2.7.4.3): CTC_RS13265 (WP_011100701.1, 216 aa)
- PyrH, Uridylate kinase (COG0528; EC 2.7.4.22): CTC_RS06470 (WP_011099492.1, 237 aa)
Not found in this genome: PyrC (COG0418), Ndk (COG0105), PyrG (COG0504)
